A KEGG organism pathway
Organism: Algimonas porphyrae (Prokaryotes > Bacteria > Alphaproteobacteria > Algimonas)
Projected from a reference pathway through KEGG orthologs, so not all of it need apply to this organism.
Only part of this genome's gene assignments is listed here.

[Reaction sequence 1 (genes listed for only part of it)]
1) L-Glutamate => N-Acetyl-L-glutamate. Reaction R00259.
2) N-Acetyl-L-glutamate => N-Acetyl-L-glutamate 5-phosphate. ATP + N-Acetyl-L-glutamate <=> ADP + N-Acetyl-L-glutamate 5-phosphate (R02649, EC 2.7.2.8). Catalysed by acetylglutamate kinase: argB (AB6B39_03675).
3) N-Acetyl-L-glutamate 5-phosphate => N-Acetyl-L-glutamate 5-semialdehyde. N-Acetyl-L-glutamate 5-semialdehyde + Orthophosphate + NADP+ <=> N-Acetyl-L-glutamate 5-phosphate + NADPH + H+ (R03443, EC 1.2.1.38). Catalysed by N-acetyl-gamma-glutamyl-phosphate reductase: argC (AB6B39_09235).
4) N-Acetyl-L-glutamate 5-semialdehyde => N-Acetylornithine. Reaction R02283.
5) N-Acetylornithine => L-Ornithine. N-Acetylornithine + H2O <=> Acetate + L-Ornithine (R00669, EC 3.5.1.16). Catalysed by acetylornithine deacetylase: AB6B39_12385.

[Reaction sequence 2]
1) Carbamoyl phosphate + L-Ornithine => L-Citrulline. Carbamoyl phosphate + L-Ornithine <=> Orthophosphate + L-Citrulline (R01398, EC 2.1.3.3). Catalysed by ornithine carbamoyltransferase: argF (AB6B39_04370).
2) L-Citrulline + L-Aspartate => N-(L-Arginino)succinate. ATP + L-Citrulline + L-Aspartate <=> AMP + Diphosphate + N-(L-Arginino)succinate (R01954, EC 6.3.4.5). Catalysed by argininosuccinate synthase: AB6B39_03145.
3) N-(L-Arginino)succinate => L-Arginine + Fumarate. N-(L-Arginino)succinate <=> Fumarate + L-Arginine (R01086, EC 4.3.2.1). Catalysed by argininosuccinate lyase: argH (AB6B39_04090).

[Reaction sequence 3 (genes listed for only part of it)]
1) Ammonia => L-Glutamine. ATP + L-Glutamate + Ammonia <=> ADP + Orthophosphate + L-Glutamine (R00253, EC 6.3.1.2). Catalysed by glutamine synthetase: glnA (AB6B39_00345).
2) L-Glutamine => Carbamoyl phosphate. 2 ATP + L-Glutamine + HCO3- + H2O <=> 2 ADP + Orthophosphate + L-Glutamate + Carbamoyl phosphate (R00575, EC 6.3.5.5). Catalysed by carbamoyl-phosphate synthase large subunit: carB (AB6B39_14630); carbamoyl-phosphate synthase small subunit: carA (AB6B39_13570).
3) Carbamoyl phosphate => L-Citrulline. Reaction R01398 (argF), as in step 1 of reaction sequence 2.
4) L-Citrulline => N-(L-Arginino)succinate. Reaction R01954 (AB6B39_03145), as in step 2 of reaction sequence 2.
5) N-(L-Arginino)succinate => L-Arginine. Reaction R01086 (argH), as in step 3 of reaction sequence 2.
6) L-Arginine => CO2 + Ammonia. Reaction R13308.

[Further reactions]
* N-Acetyl-L-citrulline => L-Citrulline. N-Acetyl-L-citrulline + H2O <=> Acetate + L-Citrulline (R09107, EC 3.5.1.16). Catalysed by acetylornithine deacetylase: AB6B39_12385.
* L-Glutamine => Ammonia. L-Glutamine + H2O <=> L-Glutamate + Ammonia (R00256, EC 3.5.1.2, 6.3.5.5). Catalysed by carbamoyl-phosphate synthase large subunit: carB; carbamoyl-phosphate synthase small subunit: carA; phosphoribosylformylglycinamidine synthase subunit PurQ / glutaminase: purQ (AB6B39_11240).

This pathway is Arginine biosynthesis - Algimonas porphyrae.
KEGG pathway apop00220
Class: Metabolism > Amino acid metabolism

[Modules complete in this genome]
* Ornithine biosynthesis, glutamate => ornithine (M00028)
* Arginine biosynthesis, ornithine => arginine (M00844)
